One subsystem of EMBL GEMs Mycobacterium goodii X7B, a genome-scale metabolic model of Mycobacterium goodii X7B: 5 reactions and 4 genes.
The model file names no subsystems; reactions are grouped by the subsystem or pathway that their identifiers have in BiGG, VMH, KEGG or MetaCyc, so a group may be only a fragment of its pathway.

- Reduced FMN + O2 + Taurine → Aminoacetaldehyde + FMN + H+ + H2O + Sulfite in the cytosol. FMNH2 dependent monooxygenase, encoded by WP_049746371.1.
- Aminoacetaldehyde + H2O + NAD+ → Glycine + 2 H+ + NADH in the cytosol. Aminoacetaldehyde oxidation, encoded by WP_049749171.1.
- H2O + Bimane conjugated mycothiol (mtb) → 1D-myo-inositol 2-deoxy-D-glucopyranoside + Acetyl-cystine-bimane in the cytosol. MSHAMID, encoded by WP_049745296.1.
- Acetyl-CoA + Cys-1D-myo-inositol 2-deoxy-D-glucopyranoside → CoA + Mycothiol (reduced) in the cytosol. Mycothiol synthase, encoded by WP_049744859.1.
- 3 H2O + 3 NADP+ + Methanethiol ⇌ 4 H+ + Methanesulfonate + 3 NADPH in the cytosol. Metanesulfonate reductase  NADPH2 (EC 1.8.2.2), no gene assigned.

Subsystem: Sulfur metabolism